L-methionine biosynthesis via salvage pathway in Citrifermentans bemidjiense Bem

Class: Amino-acid biosynthesis. Proteins placed by automatic annotation (unreviewed entries).

Sub-pathway: S-methyl-5-thio-alpha-D-ribose 1-phosphate from S-methyl-5'-thioadenosine (phosphorylase route)
Step 1 of 1: S-methyl-5'-thioadenosine phosphorylase (EC 2.4.2.28). Genes: mtaP (Gbem_1656, B5E9D2)
  S-methyl-5'-thioadenosine + phosphate = 5-(methylsulfanyl)-alpha-D-ribose 1-phosphate + adenine [RHEA:11852]
